Organism: Streptomyces gilvosporeus. Proteins placed by automatic annotation (unreviewed entries).

Member: diacylglycerol O-acyltransferase (EC 2.3.1.20). Genes: B1H19_02735 (A0A1V0TJV5)
  an acyl-CoA + a 1,2-diacyl-sn-glycerol = a triacyl-sn-glycerol + CoA [RHEA:10868]

Pathway: triacylglycerol biosynthesis (glycerolipid metabolism) in Streptomyces gilvosporeus.
